Organism: Populus trichocarpa
Source: MapMan bin assignment (PLAZA 5.0)

Genes assigned to this bin (2):
- LOC7456623 (glutamate-1-semialdehyde 2,1-aminomutase 2, chloroplastic)
- Potri.012G103000

MapMan bin: Coenzyme metabolism > tetrapyrrol biosynthesis > 5-aminolevulinic acid formation > glutamate-1-semialdehyde-2,1-aminomutase
Identifier: 7.12.1.4
Parent bin: Coenzyme metabolism > tetrapyrrol biosynthesis > 5-aminolevulinic acid formation
